Arginine biosynthesis in Wenyingzhuangia fucanilytica CZ1127

Genome GCF_001697185.1 (Bacteroidota); 9 of 12 orthologous groups present.

- ArgB, N-acetylglutamate kinase (COG0548; EC 2.7.2.8): AXE80_RS00505 (WP_068823969.1, 258 aa)
- ArgC, N-acetyl-gamma-glutamylphosphate reductase (COG0002; EC 1.2.1.38): AXE80_RS00475 (WP_068823964.1, 325 aa)
- ArgD, Acetylornithine aminotransferase (COG4992; EC 2.6.1.11;EC 2.6.1.17): AXE80_RS00480 (WP_068823965.1, 375 aa), AXE80_RS02510 (WP_068824328.1, 396 aa)
- ArgE, Acetylornithine deacetylase (COG0624; EC 3.5.1.16): AXE80_RS00510 (WP_068828567.1, 353 aa), AXE80_RS10935 (WP_068827212.1, 465 aa)
- CarA, Carbamoylphosphate synthase small subunit (COG0505; EC 6.3.5.5): AXE80_RS11380 (WP_068828889.1, 365 aa)
- CarB, Carbamoylphosphate synthase large subunit (COG0458; EC 6.3.5.5): AXE80_RS02330 (WP_068824293.1, 951 aa)
- ArgF, Ornithine carbamoyltransferase (COG0078; EC 2.1.3.3): AXE80_RS00500 (WP_068823968.1, 319 aa)
- ArgG, Argininosuccinate synthase (COG0137; EC 6.3.4.5): AXE80_RS00470 (WP_068823963.1, 398 aa)
- ArgH, Argininosuccinate lyase (COG0165; EC 4.3.2.1): AXE80_RS00525 (WP_068823972.1, 426 aa)
Not found in this genome: ArgA (COG1246), ArgJ (COG1364), ArgD (COG0160)
